IMP biosynthesis via de novo pathway in Candidatus Nitrosomarinus catalinensis

Class: Purine metabolism. Proteins placed by automatic annotation (unreviewed entries).

Sub-pathway: N(1)-(5-phospho-D-ribosyl)glycinamide from 5-phospho-alpha-D-ribose 1-diphosphate
Step 1 of 2: amidophosphoribosyltransferase (EC 2.4.2.14). Genes: glmS_1 (NMSP_0738, A0A2Z2HMZ0)
  5-phospho-beta-D-ribosylamine + L-glutamate + diphosphate = 5-phospho-alpha-D-ribose 1-diphosphate + L-glutamine + H2O [RHEA:14905]
Step 2 of 2: phosphoribosylamine--glycine ligase (EC 6.3.4.13). Genes: purD (NMSP_0503, A0A2Z2HJ30)
  5-phospho-beta-D-ribosylamine + glycine + ATP = N(1)-(5-phospho-beta-D-ribosyl)glycinamide + ADP + phosphate + H(+) [RHEA:17453]

Sub-pathway: N(2)-formyl-N(1)-(5-phospho-D-ribosyl)glycinamide from N(1)-(5-phospho-D-ribosyl)glycinamide (10-formyl THF route)
Step 1 of 1: phosphoribosylglycinamide formyltransferase 1 (EC 2.1.2.2). Genes: NMSP_0508 (A0A2Z2HM99)
  N(1)-(5-phospho-beta-D-ribosyl)glycinamide + (6R)-10-formyltetrahydrofolate = N(2)-formyl-N(1)-(5-phospho-beta-D-ribosyl)glycinamide + (6S)-5,6,7,8-tetrahydrofolate + H(+) [RHEA:15053]

Sub-pathway: 5-amino-1-(5-phospho-D-ribosyl)imidazole from N(2)-formyl-N(1)-(5-phospho-D-ribosyl)glycinamide
Step 1 of 2: phosphoribosylformylglycinamidine synthase (EC 6.3.5.3). Genes: purL (NMSP_0737, A0A2Z2HJU4), purS (NMSP_0734, A0A2Z2HKT6)
  N(2)-formyl-N(1)-(5-phospho-beta-D-ribosyl)glycinamide + L-glutamine + ATP + H2O = 2-formamido-N(1)-(5-O-phospho-beta-D-ribosyl)acetamidine + L-glutamate + ADP + phosphate + H(+) [RHEA:17129]
Step 1 of 2: phosphoribosylformylglycinamidine synthase (EC 6.3.5.3); glutaminase (EC 3.5.1.2). Genes: pfpI (NMSP_0736, A0A2Z2HJY0)
  N(2)-formyl-N(1)-(5-phospho-beta-D-ribosyl)glycinamide + L-glutamine + ATP + H2O = 2-formamido-N(1)-(5-O-phospho-beta-D-ribosyl)acetamidine + L-glutamate + ADP + phosphate + H(+) [RHEA:17129]
  L-glutamine + H2O = L-glutamate + NH4(+) [RHEA:15889]
Step 2 of 2: phosphoribosylformylglycinamidine cyclo-ligase (EC 6.3.3.1). Genes: purM (NMSP_1089, A0A2Z2HQI2)
  2-formamido-N(1)-(5-O-phospho-beta-D-ribosyl)acetamidine + ATP = 5-amino-1-(5-phospho-beta-D-ribosyl)imidazole + ADP + phosphate + H(+) [RHEA:23032]

Sub-pathway: 5-amino-1-(5-phospho-D-ribosyl)imidazole-4-carboxylate from 5-amino-1-(5-phospho-D-ribosyl)imidazole (N5-CAIR route)
Step 1 of 2: 5-(carboxyamino)imidazole ribonucleotide synthase (EC 6.3.4.18). Genes: purT (NMSP_0806, A0A2Z2HP31)
  5-amino-1-(5-phospho-beta-D-ribosyl)imidazole + hydrogencarbonate + ATP = 5-carboxyamino-1-(5-phospho-D-ribosyl)imidazole + ADP + phosphate + 2 H(+) [RHEA:19317]
Step 2 of 2: 5-(carboxyamino)imidazole ribonucleotide mutase (EC 5.4.99.18). Genes: purE (NMSP_1182, A0A2Z2HLD8)
  5-carboxyamino-1-(5-phospho-D-ribosyl)imidazole + H(+) = 5-amino-1-(5-phospho-D-ribosyl)imidazole-4-carboxylate [RHEA:13193]

Sub-pathway: 5-amino-1-(5-phospho-D-ribosyl)imidazole-4-carboxamide from 5-amino-1-(5-phospho-D-ribosyl)imidazole-4-carboxylate
Step 1 of 2: phosphoribosylaminoimidazolesuccinocarboxamide synthase (EC 6.3.2.6). Genes: purC (NMSP_0740, A0A2Z2HJU7)
  5-amino-1-(5-phospho-D-ribosyl)imidazole-4-carboxylate + L-aspartate + ATP = (2S)-2-[5-amino-1-(5-phospho-beta-D-ribosyl)imidazole-4-carboxamido]succinate + ADP + phosphate + 2 H(+) [RHEA:22628]
Step 2 of 2: adenylosuccinate lyase (EC 4.3.2.2). Genes: NMSP_0295 (A0A2Z2HIA4)
  (2S)-2-[5-amino-1-(5-phospho-beta-D-ribosyl)imidazole-4-carboxamido]succinate = 5-amino-1-(5-phospho-beta-D-ribosyl)imidazole-4-carboxamide + fumarate [RHEA:23920]
  N(6)-(1,2-dicarboxyethyl)-AMP = fumarate + AMP [RHEA:16853]

Sub-pathway: 5-formamido-1-(5-phospho-D-ribosyl)imidazole-4-carboxamide from 5-amino-1-(5-phospho-D-ribosyl)imidazole-4-carboxamide (formate route)
Step 1 of 1: formate--phosphoribosylaminoimidazolecarboxamide ligase (EC 6.3.4.23). Genes: purP_2 (NMSP_0856, A0A2Z2HL85)
  5-amino-1-(5-phospho-beta-D-ribosyl)imidazole-4-carboxamide + formate + ATP = 5-formamido-1-(5-phospho-D-ribosyl)imidazole-4-carboxamide + ADP + phosphate [RHEA:24836]
